L-threonine biosynthesis in Sphingobium fluviale

Class: Amino-acid biosynthesis. Proteins placed by automatic annotation (unreviewed entries).

Sub-pathway: L-threonine from L-aspartate
Step 1 of 5: aspartate kinase (EC 2.7.2.4). Genes: EQG66_10765 (A0A4Q1KFN1)
  L-aspartate + ATP = 4-phospho-L-aspartate + ADP [RHEA:23776]
Step 2 of 5: aspartate-semialdehyde dehydrogenase (EC 1.2.1.11). Genes: asd (EQG66_02155, A0A4Q1KMG6)
  L-aspartate 4-semialdehyde + phosphate + NADP(+) = 4-phospho-L-aspartate + NADPH + H(+) [RHEA:24284]
Step 4 of 5: homoserine kinase (EC 2.7.1.39). Genes: thrB (EQG66_06760, A0A4Q1KJ61)
  L-homoserine + ATP = O-phospho-L-homoserine + ADP + H(+) [RHEA:13985]
Step 5 of 5: threonine synthase (EC 4.2.3.1). Genes: EQG66_07425 (A0A4Q1KJ02)
  O-phospho-L-homoserine + H2O = L-threonine + phosphate [RHEA:10840]

Not placed at a step:
Other members. Genes: EQG66_12850 (A0A4Q1KES8)
